Organism: Homo sapiens

Predicted complexes listed under this subunit:
UNG, [this subunit], FBXL16 [hu.MAP]
PPP2R2A, [this subunit], FBXL16 [hu.MAP]
ATOSA, [this subunit], FOXD4L1 [hu.MAP3]
PPP2R2A, [this subunit], PABIR1 [hu.MAP2]
UNG, PPP2R2A, [this subunit], FBXL16 [hu.MAP]
UNG, PPP2R2A, [this subunit], FBXL16, PABIR1 [hu.MAP]
FOXC1, ATOSA, [this subunit], FBXL16, FOXC2 [hu.MAP2]
PPP2R2A, [this subunit], PABIR1, FOXC2, SERTAD4 [hu.MAP2]
FOXS1, IGFBP5, PPP2R2A, [this subunit], FBXL16, SERTAD1 [hu.MAP3]
HNRNPK, SRSF3, SMAD1, [this subunit], PRMT1, VPS51 [Compleat, NetworkBlast]
PPP6C, TCP1, CCT6A, CCT5, CCT8, IGBP1, CCT2, [this subunit], CCT7, BTRC [Compleat, NetworkBlast]
FOXS1, IGFBP5, PPP2R2A, PPP2R2B, IER5L, [this subunit], FBXL16, RAB11FIP5, CDCA4, SERTAD1 [hu.MAP3]
TCP1, CCT6A, CCT5, CCT8, IGBP1, CCT2, CLTC, [this subunit], AVL9, CCT7, WDR37 [Compleat, NetworkBlast]
CTSV, TCP1, CCT6A, CTRL, CCT5, CCT8, IGBP1, CCT2, DCAF12, [this subunit], CCT7 [Compleat, NetworkBlast]
TCP1, CCT6A, CCT5, CCT8, IGBP1, CCT2, STRN3, [this subunit], DEF8, CCT7, CADM1 [Compleat, NetworkBlast]
TCP1, CCT6A, CTRL, CCT5, CCT8, IGBP1, CCT2, [this subunit], CERS6, CCT7, MRPL11 [Compleat, NetworkBlast]
TCP1, CCT6A, CTRL, CCT5, CCT8, IGBP1, CCT2, [this subunit], DMXL2, TXNDC15, CCT7 [Compleat, NetworkBlast]
FOXS1, IGFBP5, PPP2R2A, PPP2R2B, IER5L, [this subunit], FBXL16, FOXC2, RAB11FIP5, CDCA4, SERTAD1 [hu.MAP3]
TCP1, CCT6A, CTRL, CCT5, CCT8, IGBP1, CCT2, STRN3, [this subunit], HPS1, VMP1, CCT7 [Compleat, NetworkBlast]
TCP1, ECHS1, CCT6A, CCT5, CCT8, IGBP1, CCT2, STRN3, [this subunit], DEF8, CADM3, CCT7 [Compleat, NetworkBlast]
TCP1, CCT6A, CTRL, CCT5, CCT8, IGBP1, CCT2, STRN3, LSM12, [this subunit], CCT7, UVRAG [Compleat, NetworkBlast]
TCP1, CCT6A, CTRL, CCT5, CCT8, IGBP1, CCT2, STRN3, [this subunit], DEF8, PLEKHM3, CCT7 [Compleat, NetworkBlast]
PTPDC1, XPOT, UNG, PPP2R2A, FOXC1, ZNF235, ATOSA, [this subunit], ZFP1, PABIR2, FBXL16, PABIR1, FOXC2, CDCA4, SERTAD4 [hu.MAP2]
PPP6C, TIPRL, TCP1, CCT6A, CCT4, PPP4C, PPP2CB, EEF1A1, IGBP1, CCT2, PTPA, [this subunit], TRUB1, CCT7, AASS [Compleat, NetworkBlast]
PPP6C, TIPRL, TCP1, CCT6A, CCT3, PPP4C, PPP2CB, EEF1A1, IGBP1, CCT2, PTPA, [this subunit], CCT7, USP44, SARS2 [Compleat, NetworkBlast]
AHSA1, AMD1, TCP1, CCT6A, HSPA13, CCT3, CCT4, PPP4C, PPP2CB, PPP2R2A, IGBP1, CCT2, [this subunit], CCT7, STK24 [Compleat, NetworkBlast]
PPP6C, TIPRL, TCP1, CCT6A, CCT3, CCT4, PPP4C, PPP2CB, EEF1A1, IGBP1, CCT2, PTPA, [this subunit], CCT7, SLC25A31 [Compleat, NetworkBlast]
PPP6C, TIPRL, TCP1, CCT6A, CCT4, PPP4C, PPP2CB, EEF1A1, IGBP1, CCT2, PTPA, [this subunit], TRMT10C, CCT7, SARS2 [Compleat, NetworkBlast]
MYO1F, TCP1, CCT6A, CCT5, CCT3, CCT4, PPP4C, PPP2R2A, IGBP1, CCT2, PPP2R2B, EWSR1, [this subunit], CCT7, PPP2R2C [Compleat, NetworkBlast]
PRH1, TCP1, CCT6A, CCT5, CCT3, CCT4, PPP4C, PPP2CB, PPP2R2A, IGBP1, CCT2, MPV17L2, [this subunit], CCT7, PPP2R2C [Compleat, NetworkBlast]
TCP1, RPL10, CCT6A, CCT5, CCT3, CCT4, PPP4C, PPP2R2A, IGBP1, CCT2, PPP2R2B, SLC25A3, [this subunit], CCT7, PPP2R2C [Compleat, NetworkBlast]
TCP1, CCT6A, CCT3, CCT4, PPP4C, PPP2CB, PPP2R2A, IGBP1, CCT2, CCNA1, ACTBL2, [this subunit], C22orf39, CCT7, PPP2R2C [Compleat, NetworkBlast]
TCP1, CCT6A, CCT3, CCT4, PPP4C, PPP2CB, PPP2R2A, IGBP1, CCT2, HSPA14, [this subunit], ATG16L1, ABHD17C, CCT7, PPP2R2C [Compleat, NetworkBlast]

Subunit: PPP2R2D